MapMan bin: Chromatin organisation > chromatin structure > DNA wrapping > histone (H2B)
Species: Oropetium thomaeum
Database: MapMan bin assignment (PLAZA 5.0)
Identifier: 12.1.1.2
Parent bin: Chromatin organisation > chromatin structure > DNA wrapping

Genes assigned to this bin (6):
Ot_Chr1_g19283, Ot_Chr2_g27269, Ot_Chr3_g07139, Ot_Chr3_g18833, Ot_Chr3_gn33999, Ot_Chr5_g04881
